DNA replication in Tistrella mobilis KA081020-065

Class: Genetic information processing. Proteins placed by automatic annotation (unreviewed entries).

Member: ribonucleoside-diphosphate reductase (EC 1.17.4.1). Genes: TMO_2409 (I3TNA9)
  a 2'-deoxyribonucleoside 5'-diphosphate + [thioredoxin]-disulfide + H2O = a ribonucleoside 5'-diphosphate + [thioredoxin]-dithiol [RHEA:23252]
